# Cyanoamino acid metabolism - Flavobacterium faecale
KEGG pathway ffa00460
Organism: Flavobacterium faecale (Prokaryotes > Bacteria > Bacteroidota > Flavobacterium)
Projected from a reference pathway through KEGG orthologs, so not all of it need apply to this organism.
Class: Metabolism > Metabolism of other amino acids

[Reactions]
* L-Asparagine => L-Aspartate. L-Asparagine + H2O <=> L-Aspartate + Ammonia (R00485, EC 3.5.1.1). Catalysed by L-asparaginase: FFWV33_02875.
* 3-Cyano-L-alanine => gamma-Glutamyl-beta-cyanoalanine. 3-Cyano-L-alanine + L-Glutamate <=> gamma-Glutamyl-beta-cyanoalanine + H2O (R03970, EC 2.3.2.2). Catalysed by gamma-glutamyltranspeptidase / glutathione hydrolase: FFWV33_13220, FFWV33_13225.
* 3-Aminopropiononitrile => gamma-Glutamyl-beta-aminopropiononitrile. 3-Aminopropiononitrile + L-Glutamate <=> gamma-Glutamyl-beta-aminopropiononitrile + H2O (R03971, EC 2.3.2.2). Catalysed by gamma-glutamyltranspeptidase / glutathione hydrolase: FFWV33_13220, FFWV33_13225.
* Dhurrin => (S)-4-Hydroxymandelonitrile. Dhurrin + H2O <=> (S)-4-Hydroxymandelonitrile + beta-D-Glucose (R10035, EC 3.2.1.21). Catalysed by beta-glucosidase: FFWV33_11150, FFWV33_14540, FFWV33_14545, FFWV33_11120, FFWV33_17720, FFWV33_18595, FFWV33_14810, FFWV33_15215, FFWV33_15325.
* Glycine <=> L-Serine. 5,10-Methylenetetrahydrofolate + Glycine + H2O <=> Tetrahydrofolate + L-Serine (R00945, EC 2.1.2.1). Catalysed by glycine hydroxymethyltransferase: glyA (FFWV33_14320).
* Prunasin => Mandelonitrile. Prunasin + H2O <=> Mandelonitrile + D-Glucose (R02558, EC 3.2.1.21). Catalysed by beta-glucosidase: FFWV33_11150, FFWV33_14540, FFWV33_14545, FFWV33_11120, FFWV33_17720, FFWV33_18595, FFWV33_14810, FFWV33_15215, FFWV33_15325.
* Amygdalin => Prunasin. Prunasin + D-Glucose <=> Amygdalin + H2O (R02985, EC 3.2.1.21). Catalysed by beta-glucosidase: FFWV33_11150, FFWV33_14540, FFWV33_14545, FFWV33_11120, FFWV33_17720, FFWV33_18595, FFWV33_14810, FFWV33_15215, FFWV33_15325.
* Lotaustralin => (2R)-2-Hydroxy-2-methylbutanenitrile. Lotaustralin + H2O <=> (2R)-2-Hydroxy-2-methylbutanenitrile + beta-D-Glucose (R10039, EC 3.2.1.21). Catalysed by beta-glucosidase: FFWV33_11150, FFWV33_14540, FFWV33_14545, FFWV33_11120, FFWV33_17720, FFWV33_18595, FFWV33_14810, FFWV33_15215, FFWV33_15325.
* Linamarin => Acetone cyanohydrin. Linamarin + H2O <=> Acetone cyanohydrin + beta-D-Glucose (R10040, EC 3.2.1.21). Catalysed by beta-glucosidase: FFWV33_11150, FFWV33_14540, FFWV33_14545, FFWV33_11120, FFWV33_17720, FFWV33_18595, FFWV33_14810, FFWV33_15215, FFWV33_15325.
